# Other glycan degradation - Fluviicola taffensis
KEGG pathway fte00511
Organism: Fluviicola taffensis (Prokaryotes > Bacteria > Bacteroidota > Fluviicola)
The steps and any description are KEGG's general ones. This genome's genes are matched to them by orthology.
Class: Metabolism > Glycan biosynthesis and metabolism

[Genes]
Fluta_1326: Beta-N-acetylhexosaminidase [K12373; EC 3.2.1.52]
Fluta_3412: Beta-mannosidase [K01192; EC 3.2.1.25]
Fluta_0791: glycoside hydrolase family 29 (alpha-L-fucosidase) [K01206; EC 3.2.1.51]
Fluta_3411: asparaginase [K01444; EC 3.5.1.26]
